Histidine metabolism in Myroides guanonis DSM 26542
Subsystem of EMBL GEMs Myroides guanonis DSM 26542, a genome-scale metabolic model of Myroides guanonis DSM 26542. It holds 6 reactions and 6 genes.
The model file names no subsystems; reactions are grouped by the subsystem or pathway that their identifiers have in BiGG, VMH, KEGG or MetaCyc, so a group may be only a fragment of its pathway.

1. Allantoate amidinohydrolase  reversible (ALLTAHr), EC 3.5.3.4
   Allantoate + H2O ⇌ (-)-Ureidoglycolate + Urea  (cytosol)

2. Histidase r (HISDr), EC 4.3.1.3
   L-Histidine → Ammonium + Urocanate  (cytosol)
   Genes: WP_090679213.1 or WP_090680831.1

3. Urocanase (URCN), EC 4.2.1.49
   H2O + Urocanate → 4-Imidazolone-5-propanoate  (cytosol)
   Genes: WP_090677902.1

4. Imidazolonepropionase (IZPN), EC 3.5.2.7
   H2O + 4-Imidazolone-5-propanoate → H+ + N-Formimidoyl-L-glutamate  (cytosol)
   Genes: WP_090677622.1

5. Formimidoylglutamase (FGLU), EC 3.5.3.8
   H+ + H2O + N-Formimidoyl-L-glutamate → L-Glutamate + Formamide  (cytosol)
   Genes: WP_090677621.1

6. Phosphoribosylpyrophosphate synthetase (PRPPS), EC 2.7.6.1
   ATP + Alpha-D-Ribose 5-phosphate ⇌ AMP + H+ + 5-Phospho-alpha-D-ribose 1-diphosphate  (cytosol)
   Genes: WP_090681494.1

Genes: WP_090677621.1, WP_090679213.1, WP_090680831.1, WP_090677622.1, WP_090681494.1, WP_090677902.1